RNA biosynthesis > transcriptional regulation > bZIP  transcription factor superfamily
Zea mays, MapMan bin assignment (MapMan store resource 537)

Identifier: 15.5.4
Parent bin: RNA biosynthesis > transcriptional regulation
Child terms with annotated genes: RNA biosynthesis > transcriptional regulation > bZIP  transcription factor superfamily > transcription factor (bZIP) (108); RNA biosynthesis > transcriptional regulation > bZIP  transcription factor superfamily > transcription factor (DOG) (4); RNA biosynthesis > transcriptional regulation > bZIP  transcription factor superfamily > transcription factor (HY5) (5); RNA biosynthesis > transcriptional regulation > bZIP  transcription factor superfamily > TGA transcription factor activity (28)

RNA biosynthesis > transcriptional regulation > bZIP  transcription factor superfamily > transcription factor (bZIP) (108):
bZIP45, LOC100037791, LOC100191182, LOC100191211, LOC100191233, LOC100191685, LOC100191786, LOC100192650, LOC100192709, LOC100193071, LOC100193330, LOC100193658, LOC100193967, LOC100194309, LOC100216655, LOC100272272, LOC100272663, LOC100273140, LOC100273514, LOC100273609, LOC100274522, LOC100275351, LOC100279460, LOC100280215, LOC100280716,
LOC100280864, LOC100281065, LOC100281171, LOC100281320, LOC100281364, LOC100282182, LOC100283578, LOC100283747, LOC100283911, LOC100284034, LOC100284069, LOC100284582, LOC100284949, LOC100285024, LOC100285149, LOC100285278, LOC100285282, LOC100285656, LOC100285782, LOC100286001, LOC100286290, LOC100286318, LOC100286334, LOC100381716, LOC100382174,
LOC100384258, LOC100501609, LOC100502357, LOC100502386, LOC100502540, LOC103625846, LOC103626563, LOC103626765, LOC103627679, LOC103630819, LOC103631376, LOC103632894, LOC103633042, LOC103633044, LOC103636447, LOC103636641, LOC103637889, LOC103639220, LOC103639594, LOC103639784, LOC103640770, LOC103641140, LOC103644073, LOC103644180, LOC103644612,
LOC103647074, LOC103647515, LOC103651916, LOC103654051, LOC103654357, LOC103654423, LOC103654461, LOC103654746, LOC103654950, LOC107275238, LOC109943557, LOC109943776, LOC111274020, LOC542187, LOC542188, LOC542237, LOC542309, LOC542375, LOC542466, LOC542700, LOC542704, OBF1, Zm00001d006223, Zm00001d007022, Zm00001d014710,
Zm00001d018729, Zm00001d025638, Zm00001d031194, Zm00001d034093, Zm00001d041046, Zm00001d043908, Zm00001d046664, Zm00001d050588

RNA biosynthesis > transcriptional regulation > bZIP  transcription factor superfamily > transcription factor (DOG) (4):
LOC100286364 LOC111043195 LOC103635063 LOC103649730

RNA biosynthesis > transcriptional regulation > bZIP  transcription factor superfamily > transcription factor (HY5) (5):
LOC100192956, LOC100286123, LOC100383828, LOC103634871, LOC103638645

RNA biosynthesis > transcriptional regulation > bZIP  transcription factor superfamily > TGA transcription factor activity (28):
- Zm00001d037316
- LOC100192658 (uncharacterized LOC100192658)
- LOC542756 (uncharacterized LOC542756)
- LOC100193779 (uncharacterized LOC100193779)
- LOC100279873 (uncharacterized LOC100279873)
- LOC103636459 (transcription factor LG2-like)
- LOC100192007 (uncharacterized LOC100192007)
- LOC109946079 (BTB/POZ domain and ankyrin repeat-containing protein NH5.2)
- FEA4 (Fasciated Ear4)
- LOC109944035 (transcription factor TGAL7)
- LOC541670 (liguleless 2)
- LOC103650745 (BTB/POZ domain and ankyrin repeat-containing protein NPR5)
- LOC100304292 (glucose-6-phosphate 1-dehydrogenase)
- LOC103628579 (transcription factor TGAL6)
- LOC100274148 (uncharacterized LOC100274148)
- LOC100274089 (uncharacterized LOC100274089)
- LOC103640762 (transcription factor TGAL11)
- LOC100272726 (uncharacterized LOC100272726)
- LOC542407 (octopine synthase binding factor 3)
- LOC103640657 (BTB/POZ domain and ankyrin repeat-containing protein NH5.2)
- LOC100284557 (uncharacterized LOC100284557)
- LOC100384496 (uncharacterized LOC100384496)
- LOC100502433 (uncharacterized LOC100502433)
- LOC103626859 (transcription factor TGAL9)
- LOC100279481 (uncharacterized LOC100279481)
- LOC103647110 (BTB/POZ domain and ankyrin repeat-containing protein NH5.1)
- LOC100272950 (uncharacterized LOC100272950)
- LOC100383078 (uncharacterized LOC100383078)
